Organism: Cotesia chilonis. Proteins placed by automatic annotation (unreviewed entries).

Member: glycine hydroxymethyltransferase (EC 2.1.2.1). Genes: A0A411G7A3
  (6R)-5,10-methylene-5,6,7,8-tetrahydrofolate + glycine + H2O = (6S)-5,6,7,8-tetrahydrofolate + L-serine [RHEA:15481]
Member: methenyltetrahydrofolate cyclohydrolase (EC 3.5.4.9); formate--tetrahydrofolate ligase (EC 6.3.4.3). Genes: A0A411G6M4
  (6R)-5,10-methenyltetrahydrofolate + H2O = (6R)-10-formyltetrahydrofolate + H(+) [RHEA:23700]
  (6S)-5,6,7,8-tetrahydrofolate + formate + ATP = (6R)-10-formyltetrahydrofolate + ADP + phosphate [RHEA:20221]

Pathway: tetrahydrofolate interconversion (one-carbon metabolism) in Cotesia chilonis.
